# Predicted complex CLN8-SLC18A1
Organism: Homo sapiens
Complex Portal accession: CPX-17258

Components:
SLC18A1 (Chromaffin granule amine transporter, UniProt P54219)
CLN8 (Protein CLN8, UniProt Q9UBY8)

hu.MAP: huMAP3_03832.1
Evidence: machine learning method evidence used in automatic assertion (ECO:0008004)